Purine synthesis in Dorea longicatena ERR1022383
Subsystem of AGORA2 Dorea longicatena ERR1022383, a genome-scale metabolic model of Dorea longicatena ERR1022383, version 2.01. It holds 12 reactions and 54 genes.

- N6-(1,2-Dicarboxyethyl)-AMP ⇌ AMP + Fumarate in the cytosol. adenylsuccinate lyase (EC 4.3.2.2), encoded by ERR1022383.contigs.RAST.CDS.9357 or ERR1022383.contigs.RAST.CDS.3954 or ERR1022383.contigs.RAST.CDS.6402 or ERR1022383.contigs.RAST.CDS.13669 or ERR1022383.contigs.RAST.CDS.3205 or ERR1022383.contigs.RAST.CDS.5304.
- (S)-2-[5-Amino-1-(5-phospho-D-ribosyl)imidazole-4-carboxamido]succinate ⇌ 5-Amino-1-(5-Phospho-D-ribosyl)imidazole-4-carboxamide + Fumarate in the cytosol. adenylosuccinate lyase (EC 4.3.2.2), encoded by ERR1022383.contigs.RAST.CDS.5304 or ERR1022383.contigs.RAST.CDS.13669 or ERR1022383.contigs.RAST.CDS.3205 or ERR1022383.contigs.RAST.CDS.6402 or ERR1022383.contigs.RAST.CDS.3954 or ERR1022383.contigs.RAST.CDS.9357.
- 10-Formyltetrahydrofolate + 5-Amino-1-(5-Phospho-D-ribosyl)imidazole-4-carboxamide ⇌ 5-Formamido-1-(5-phospho-D-ribosyl)imidazole-4-carboxamide + 5,6,7,8-Tetrahydrofolate in the cytosol. Phosphoribosylaminoimidazolecarboxamide Formyltransferase (EC 2.1.2.3), encoded by (ERR1022383.contigs.RAST.CDS.8300 or ERR1022383.contigs.RAST.CDS.16543 or ERR1022383.contigs.RAST.CDS.15094 or ERR1022383.contigs.RAST.CDS.1539 or ERR1022383.contigs.RAST.CDS.2827 or ERR1022383.contigs.RAST.CDS.14593) and (ERR1022383.contigs.RAST.CDS.8300 or ERR1022383.contigs.RAST.CDS.16543 or ERR1022383.contigs.RAST.CDS.15094 or ERR1022383.contigs.RAST.CDS.1539 or ERR1022383.contigs.RAST.CDS.14593 or ERR1022383.contigs.RAST.CDS.2827).
- H2O + IMP ⇌ 5-Formamido-1-(5-phospho-D-ribosyl)imidazole-4-carboxamide in the cytosol. IMP Cyclohydrolase (EC 2.1.2.3, 3.5.4.10), encoded by (ERR1022383.contigs.RAST.CDS.15094 or ERR1022383.contigs.RAST.CDS.8300 or ERR1022383.contigs.RAST.CDS.16543 or ERR1022383.contigs.RAST.CDS.2827 or ERR1022383.contigs.RAST.CDS.14593 or ERR1022383.contigs.RAST.CDS.1539) and (ERR1022383.contigs.RAST.CDS.15094 or ERR1022383.contigs.RAST.CDS.16543 or ERR1022383.contigs.RAST.CDS.8300 or ERR1022383.contigs.RAST.CDS.2827 or ERR1022383.contigs.RAST.CDS.14593 or ERR1022383.contigs.RAST.CDS.1539).
- L-glutamine + H2O + 5-Phospho-alpha-D-ribose 1-diphosphate → L-glutamate + Diphosphate + 5-Phospho-beta-D-ribosylamine in the cytosol. Glutamine Phosphoribosyldiphosphate Amidotransferase (EC 2.4.2.14), encoded by ERR1022383.contigs.RAST.CDS.3206 or ERR1022383.contigs.RAST.CDS.5303 or ERR1022383.contigs.RAST.CDS.6403 or ERR1022383.contigs.RAST.CDS.15245 or ERR1022383.contigs.RAST.CDS.14719 or ERR1022383.contigs.RAST.CDS.9201 or ERR1022383.contigs.RAST.CDS.9358 or ERR1022383.contigs.RAST.CDS.15057.
- ATP + Glycine + 5-Phospho-beta-D-ribosylamine → ADP + N1-(5-Phospho-D-ribosyl)glycinamide + H+ + phosphate in the cytosol. phosphoribosylglycinamide synthetase (EC 6.3.4.13), encoded by ERR1022383.contigs.RAST.CDS.5123 or ERR1022383.contigs.RAST.CDS.14367 or ERR1022383.contigs.RAST.CDS.15368 or ERR1022383.contigs.RAST.CDS.4416 or ERR1022383.contigs.RAST.CDS.1852.
- 10-Formyltetrahydrofolate + N1-(5-Phospho-D-ribosyl)glycinamide → N2-Formyl-N1-(5-phospho-D-ribosyl)glycinamide + H+ + 5,6,7,8-Tetrahydrofolate in the cytosol. phosphoribosylglycinamide formyltransferase, irreversible (EC 2.1.2.2), encoded by ERR1022383.contigs.RAST.CDS.5122 or ERR1022383.contigs.RAST.CDS.4415 or ERR1022383.contigs.RAST.CDS.12636 or ERR1022383.contigs.RAST.CDS.15369 or ERR1022383.contigs.RAST.CDS.1851.
- ATP + N2-Formyl-N1-(5-phospho-D-ribosyl)glycinamide + L-glutamine + H2O → ADP + 2-(Formamido)-N1-(5-phospho-D-ribosyl)acetamidine + L-glutamate + H+ + phosphate in the cytosol. Phosphoribosylformylglycinamidine Synthase (EC 6.3.5.3), encoded by unknown gene and (ERR1022383.contigs.RAST.CDS.2539 or ERR1022383.contigs.RAST.CDS.9377 or ERR1022383.contigs.RAST.CDS.11435 or ERR1022383.contigs.RAST.CDS.6272 or ERR1022383.contigs.RAST.CDS.3639) and (ERR1022383.contigs.RAST.CDS.9377 or ERR1022383.contigs.RAST.CDS.6272 or ERR1022383.contigs.RAST.CDS.11435 or ERR1022383.contigs.RAST.CDS.2539 or ERR1022383.contigs.RAST.CDS.3639).
- ATP + 2-(Formamido)-N1-(5-phospho-D-ribosyl)acetamidine → ADP + 5-amino-1-(5-phospho-D-ribosyl)imidazole + 2 H+ + phosphate in the cytosol. phosphoribosylaminoimidazole synthase (EC 6.3.3.1), encoded by ERR1022383.contigs.RAST.CDS.5121 or ERR1022383.contigs.RAST.CDS.15370 or ERR1022383.contigs.RAST.CDS.4414 or ERR1022383.contigs.RAST.CDS.1850 or ERR1022383.contigs.RAST.CDS.16409.
- 5-amino-1-(5-phospho-D-ribosyl)imidazole + ATP + Bicarbonate → 5-amino-1-(5-phospho-D-ribosyl)imidazole-4-carboxylate + ADP + H+ + phosphate in the cytosol. Phosphoribosylaminoimidazole carboxylase (EC 4.1.1.21), encoded by ERR1022383.contigs.RAST.CDS.5678 and (ERR1022383.contigs.RAST.CDS.4413 or ERR1022383.contigs.RAST.CDS.15371 or ERR1022383.contigs.RAST.CDS.5120 or ERR1022383.contigs.RAST.CDS.16264 or ERR1022383.contigs.RAST.CDS.5677 or ERR1022383.contigs.RAST.CDS.1849).
- 5-amino-1-(5-phospho-D-ribosyl)imidazole-4-carboxylate + L-aspartate + ATP → (S)-2-[5-Amino-1-(5-phospho-D-ribosyl)imidazole-4-carboxamido]succinate + ADP + H+ + phosphate in the cytosol. phosphoribosylaminoimidazolesuccinocarboxamide synthase (EC 6.3.2.6), encoded by ERR1022383.contigs.RAST.CDS.4457 or ERR1022383.contigs.RAST.CDS.5676 or ERR1022383.contigs.RAST.CDS.8419 or ERR1022383.contigs.RAST.CDS.12108 or ERR1022383.contigs.RAST.CDS.16402 or ERR1022383.contigs.RAST.CDS.9502.
- ATP + Formate + N1-(5-Phospho-D-ribosyl)glycinamide → ADP + N2-Formyl-N1-(5-phospho-D-ribosyl)glycinamide + H+ + phosphate in the cytosol. GAR transformylase-T (EC 2.1.2.-), encoded by ERR1022383.contigs.RAST.CDS.15287.

Genes: ERR1022383.contigs.RAST.CDS.9357, ERR1022383.contigs.RAST.CDS.3954, ERR1022383.contigs.RAST.CDS.6402, ERR1022383.contigs.RAST.CDS.13669, ERR1022383.contigs.RAST.CDS.3205, ERR1022383.contigs.RAST.CDS.5304, ERR1022383.contigs.RAST.CDS.8300, ERR1022383.contigs.RAST.CDS.16543, ERR1022383.contigs.RAST.CDS.15094, ERR1022383.contigs.RAST.CDS.1539, ERR1022383.contigs.RAST.CDS.2827, ERR1022383.contigs.RAST.CDS.14593, ERR1022383.contigs.RAST.CDS.5678, ERR1022383.contigs.RAST.CDS.4413, ERR1022383.contigs.RAST.CDS.15371, ERR1022383.contigs.RAST.CDS.5120, ERR1022383.contigs.RAST.CDS.16264, ERR1022383.contigs.RAST.CDS.5677, ERR1022383.contigs.RAST.CDS.1849, ERR1022383.contigs.RAST.CDS.5122, ERR1022383.contigs.RAST.CDS.4415, ERR1022383.contigs.RAST.CDS.12636, ERR1022383.contigs.RAST.CDS.15369, ERR1022383.contigs.RAST.CDS.1851, ERR1022383.contigs.RAST.CDS.15287, ERR1022383.contigs.RAST.CDS.3206, ERR1022383.contigs.RAST.CDS.5303, ERR1022383.contigs.RAST.CDS.6403, ERR1022383.contigs.RAST.CDS.15245, ERR1022383.contigs.RAST.CDS.14719, ERR1022383.contigs.RAST.CDS.9201, ERR1022383.contigs.RAST.CDS.9358, ERR1022383.contigs.RAST.CDS.15057, ERR1022383.contigs.RAST.CDS.5123, ERR1022383.contigs.RAST.CDS.14367, ERR1022383.contigs.RAST.CDS.15368, ERR1022383.contigs.RAST.CDS.4416, ERR1022383.contigs.RAST.CDS.1852, ERR1022383.contigs.RAST.CDS.5121, ERR1022383.contigs.RAST.CDS.15370, ERR1022383.contigs.RAST.CDS.4414, ERR1022383.contigs.RAST.CDS.1850, ERR1022383.contigs.RAST.CDS.16409, ERR1022383.contigs.RAST.CDS.4457, ERR1022383.contigs.RAST.CDS.5676, ERR1022383.contigs.RAST.CDS.8419, ERR1022383.contigs.RAST.CDS.12108, ERR1022383.contigs.RAST.CDS.16402, ERR1022383.contigs.RAST.CDS.9502, ERR1022383.contigs.RAST.CDS.2539, ERR1022383.contigs.RAST.CDS.9377, ERR1022383.contigs.RAST.CDS.11435, ERR1022383.contigs.RAST.CDS.6272, ERR1022383.contigs.RAST.CDS.3639